Vesicle trafficking > multi-pathway trafficking regulation > vesicle tethering > RAB5-RAB7-dependent pathway > small GTPase (RAB5)
Arabidopsis thaliana, MapMan bin assignment (MapMan store resource 532)

Identifier: 22.5.2.5.1
Parent bin: Vesicle trafficking > multi-pathway trafficking regulation > vesicle tethering > RAB5-RAB7-dependent pathway

Genes assigned to this bin (3):
- ARA6 (Ras-related small GTP-binding family protein)
- ARA7 (Ras-related small GTP-binding family protein)
- RHA1
